UDP-alpha-D-glucuronate biosynthesis in Geospiza fortis

Class: Nucleotide-sugar biosynthesis. Proteins placed by automatic annotation (unreviewed entries).

Sub-pathway: UDP-alpha-D-glucuronate from UDP-alpha-D-glucose
Step 1 of 1: UDP-glucose 6-dehydrogenase (EC 1.1.1.22). Genes: UGDH (A0A6I9HBJ1)
  UDP-alpha-D-glucose + 2 NAD(+) + H2O = UDP-alpha-D-glucuronate + 2 NADH + 3 H(+) [RHEA:23596]
